IMP biosynthesis via de novo pathway in Pneumocystis jirovecii RU7

Class: Purine metabolism. Proteins placed by automatic annotation (unreviewed entries).

Sub-pathway: N(1)-(5-phospho-D-ribosyl)glycinamide from 5-phospho-alpha-D-ribose 1-diphosphate
Step 1 of 2: amidophosphoribosyltransferase (EC 2.4.2.14). Genes: T551_03395 (A0A0W4ZF03)
  5-phospho-beta-D-ribosylamine + L-glutamate + diphosphate = 5-phospho-alpha-D-ribose 1-diphosphate + L-glutamine + H2O [RHEA:14905]

Sub-pathway: N(2)-formyl-N(1)-(5-phospho-D-ribosyl)glycinamide from N(1)-(5-phospho-D-ribosyl)glycinamide (10-formyl THF route)
Step 1 of 1: phosphoribosylglycinamide formyltransferase 1 (EC 2.1.2.2). Genes: T551_02957 (A0A0W4ZGG6)
  N(1)-(5-phospho-beta-D-ribosyl)glycinamide + (6R)-10-formyltetrahydrofolate = N(2)-formyl-N(1)-(5-phospho-beta-D-ribosyl)glycinamide + (6S)-5,6,7,8-tetrahydrofolate + H(+) [RHEA:15053]

Sub-pathway: 5-amino-1-(5-phospho-D-ribosyl)imidazole from N(2)-formyl-N(1)-(5-phospho-D-ribosyl)glycinamide
Step 1 of 2: phosphoribosylformylglycinamidine synthase (EC 6.3.5.3). Genes: T551_00449 (A0A0W4ZVF5)
  N(2)-formyl-N(1)-(5-phospho-beta-D-ribosyl)glycinamide + L-glutamine + ATP + H2O = 2-formamido-N(1)-(5-O-phospho-beta-D-ribosyl)acetamidine + L-glutamate + ADP + phosphate + H(+) [RHEA:17129]
Step 2 of 2: phosphoribosylformylglycinamidine cyclo-ligase (EC 6.3.3.1); phosphoribosylamine--glycine ligase (EC 6.3.4.13). Genes: T551_02278 (A0A0W4ZKU5)
  2-formamido-N(1)-(5-O-phospho-beta-D-ribosyl)acetamidine + ATP = 5-amino-1-(5-phospho-beta-D-ribosyl)imidazole + ADP + phosphate + H(+) [RHEA:23032]
  5-phospho-beta-D-ribosylamine + glycine + ATP = N(1)-(5-phospho-beta-D-ribosyl)glycinamide + ADP + phosphate + H(+) [RHEA:17453]

Sub-pathway: 5-amino-1-(5-phospho-D-ribosyl)imidazole-4-carboxylate from 5-amino-1-(5-phospho-D-ribosyl)imidazole (carboxylase route)
Step 1 of 1: phosphoribosylaminoimidazole carboxylase (EC 4.1.1.21). Genes: T551_00729 (A0A0W4ZUI2)
  5-amino-1-(5-phospho-D-ribosyl)imidazole-4-carboxylate + H(+) = 5-amino-1-(5-phospho-beta-D-ribosyl)imidazole + CO2 [RHEA:10792]

Sub-pathway: 5-amino-1-(5-phospho-D-ribosyl)imidazole-4-carboxamide from 5-amino-1-(5-phospho-D-ribosyl)imidazole-4-carboxylate
Step 2 of 2: adenylosuccinate lyase (EC 4.3.2.2). Genes: T551_03045 (A0A0W4ZGP9)
  N(6)-(1,2-dicarboxyethyl)-AMP = fumarate + AMP [RHEA:16853]
  (2S)-2-[5-amino-1-(5-phospho-beta-D-ribosyl)imidazole-4-carboxamido]succinate = 5-amino-1-(5-phospho-beta-D-ribosyl)imidazole-4-carboxamide + fumarate [RHEA:23920]

Not placed at a step:
Other members. Genes: T551_02635 (A0A0W4ZIL7), T551_02390 (A0A0W4ZL58)
